One subsystem of EMBL GEMs Asticcacaulis biprosthecum C19, a genome-scale metabolic model of Asticcacaulis biprosthecum C19: 10 reactions and 21 genes.
The model file names no subsystems; reactions are grouped by the subsystem or pathway that their identifiers have in BiGG, VMH, KEGG or MetaCyc, so a group may be only a fragment of its pathway.

1. Alanyl aminopeptidase (cys-gly), EC 3.4.13.18
   Cys-Gly + H2O -> L-Cysteine + Glycine  (cytosol)
   Genes: WP_006271323.1 or WP_006271574.1 or WP_006273481.1 or WP_006274576.1

2. Cysteine Desulfhydrase, EC 4.4.1.8
   L-Cysteine + H2O -> Hydrogen sulfide + Ammonium + Pyruvate  (cytosol)
   Genes: WP_006275479.1

3. Cysteine synthase, EC 2.5.1.65
   O-Acetyl-L-serine + Hydrogen sulfide -> Acetate + L-Cysteine + H+  (cytosol)
   Genes: WP_006271521.1 or WP_006273585.1

4. Sulfate adenyltransferase, EC 2.7.7.4
   ATP + GTP + H2O + Sulfate -> Adenosine 5'-phosphosulfate + GDP + Phosphate + Diphosphate  (cytosol)
   Genes: WP_006271534.1 or (WP_006272798.1 and WP_006273522.1) or (WP_006272798.1 and WP_006274074.1)

5. Adenylyl-sulfate kinase, EC 2.7.1.25
   Adenosine 5'-phosphosulfate + ATP -> ADP + H+ + 3'-Phosphoadenylyl sulfate  (cytosol)
   Genes: WP_006271190.1

6. Phosphoadenylyl-sulfate reductase (thioredoxin), EC 1.8.4.8
   3'-Phosphoadenylyl sulfate + Reduced thioredoxin -> 2 H+ + Adenosine 3',5'-bisphosphate + Sulfite + Oxidized thioredoxin  (cytosol)
   Genes: WP_006270971.1 or WP_006271224.1 or WP_006271477.1

7. 3',5'-bisphosphate nucleotidase, EC 3.1.3.7
   H2O + Adenosine 3',5'-bisphosphate -> AMP + Phosphate  (cytosol)
   Genes: WP_006272799.1 or WP_006274111.1

8. Phosphoadenylyl-sulfate reductase (glutaredoxin), EC 1.8.4.8
   Glutaredoxin (reduced) + 3'-Phosphoadenylyl sulfate -> Glutaredoxin (oxidized) + 2 H+ + Adenosine 3',5'-bisphosphate + Sulfite  (cytosol)
   Genes: WP_006271731.1 or WP_006274936.1

9. Serine O-acetyltransferase, EC 2.3.1.30
   Acetyl-CoA + L-Serine <-> O-Acetyl-L-serine + CoA  (cytosol)
   Genes: WP_006275473.1

10. O-acetyl-L-serine sulfhydrylase, EC 2.5.1.47
   O-Acetyl-L-serine + Thiosulfate -> Acetate + S-Sulfo-L-cysteine  (cytosol)
   Genes: WP_006273626.1

Subsystem: Cysteine Metabolism